A KEGG organism pathway
Organism: Bombus affinis (rusty patched bumble bee) (Eukaryotes > Animals > Insects > Hymenoptera)
Genes are placed on KEGG's reference pathway by orthology. The organism may not use every step.

Interactions and regulation (reference wiring, genes placed by orthology)
126923544 [ATR] phosphorylates Fancm and FANCI.
126923544 [ATR] phosphorylates 126920506 [BRCA1].
The complex of Usp1 + 126921202 [WDR48] inhibits Fancl.
The complex of Fancm + Fancl + 126926011 [UBE2T] ubiquitinates FANCI.
The complex of Blm + 126922136 [RMI1] + Top3beta/Top3alpha binds Fancm and RpA-70 group (RpA-70, 126920598 [RFA2], 126920750 [RFA2], 126917639 [RPA3]).
126924837 [BRIP1] binds 126917518 [BRCA2].
126924837 [BRIP1] activates the complex of Mlh1 + Pms2.
126917518 [BRCA2] activates 126921922 [RAD51].
126922898 [FAN1] activates the complex of Mlh1 + Pms2.

Genes
126923544: serine/threonine-protein kinase atr isoform X1 [K06640; EC 2.7.11.1]
Fancm (126919207): Fanconi anemia group M protein isoform X1 [K10896]
Fancl (126921346): E3 ubiquitin-protein ligase FANCL isoform X1 [K10606; EC 2.3.2.27]
126921202: WD repeat-containing protein 48 [K15361]
Usp1 (126929004): ubiquitin carboxyl-terminal hydrolase 1 [K11832; EC 3.4.19.12]
126926011: ubiquitin-conjugating enzyme E2 T-like [K13960; EC 2.3.2.23]
FANCI (126924556): Fanconi anemia group I protein isoform X1 [K10895]
126917518: breast cancer type 2 susceptibility protein-like isoform X1 [K08775]
126921922: DNA repair protein RAD51 homolog A-like [K04482]
126920506: breast cancer type 1 susceptibility protein-like isoform X1 [K10605; EC 2.3.2.27]
126924837: Fanconi anemia group J protein homolog isoform X1 [K15362; EC 5.6.2.3]
126922898: fanconi-associated nuclease 1-like isoform X1 [K15363; EC 3.1.21.-, 3.1.4.1]
Mlh1 (126924261): DNA mismatch repair protein Mlh1 isoform X1 [K08734]
Pms2 (126918701): mismatch repair endonuclease PMS2 isoform X1 [K10858]
Rev1 (126922679): DNA repair protein REV1 isoform X1 [K03515; EC 2.7.7.-]
DNApol-zeta (126926507): DNA polymerase zeta catalytic subunit-like isoform X1 [K02350; EC 2.7.7.7]
DNApol-eta (126918851): DNA polymerase eta [K03509; EC 2.7.7.7]
PolI (126922051): DNA polymerase iota [K03510; EC 2.7.7.7]
126922136: recQ-mediated genome instability protein 1-like isoform X1 [K10990]
Top3beta (126920839): DNA topoisomerase 3-beta-1 isoform X1 [K03165; EC 5.6.2.1]
Top3alpha (126923103): DNA topoisomerase 3-alpha-like isoform X1 [K03165; EC 5.6.2.1]
Blm (126915057): recQ-like DNA helicase Blm isoform X1 [K10901; EC 5.6.2.4]
RpA-70 (126922229): replication protein A 70 kDa DNA-binding subunit isoform X1 [K07466]
126920598: replication protein A 32 kDa subunit-like isoform X1 [K10739]
126920750: replication protein A 32 kDa subunit-like [K10739]
126917639: uncharacterized protein LOC126917639 [K10740]
mus81 (126917564): crossover junction endonuclease MUS81 isoform X1 [K08991; EC 3.1.22.-]
mms4 (126924177): crossover junction endonuclease EME1 isoform X1 [K10882; EC 3.1.22.-]
mei-9 (126915696): DNA repair endonuclease XPF isoform X1 [K10848; EC 3.1.-.-]
Ercc1 (126924455): DNA excision repair protein ERCC-1 [K10849]
slx1 (126915659): structure-specific endonuclease subunit slx1 [K15078; EC 3.6.1.-]

The pathway described above: Fanconi anemia pathway - Bombus affinis (rusty patched bumble bee)
KEGG pathway baff03460
Class: Genetic Information Processing > Replication and repair

The Fanconi anemia pathway is required for the efficient repair of damaged DNA, especially interstrand cross-links (ICLs). DNA ICL is directly recognized by FANCM and associated proteins, that recruit the FA core complex. The FA core complex monoubiquitinates FANCD2 and FANCI. The monoubiquitinated FANCD2/FANCI becomes an active form and interacts with a series of DNA repair proteins and facilitates downstream repair pathways. Fanconi anemia is caused by mutations in one of at least 13 FA genes and is characterized by congenital growth abnormalities, bone marrow failure and cancer predisposition.
